Clusters of the STRING functional association network
Organism: Anaerostipes hadrus

Mostly uncharacterized, incl. Primosome complex, and HNH nucleases: CUN91639.1, CUO31124.1, CUO31173.1, CUO31221.1, CUO31289.1, traG, CUO31404.1, CUO31453.1, CUO31510.1, CUO31562.1, CUO31628.1, CUO31687.1, CUO31740.1, CUO31795.1, traC_1, CUO31920.1, CUO31987.1, CUO32045.1, CUO32123.1, traC_2, CUO32236.1
Mostly uncharacterized, incl. DNA primase activity, and Exodeoxyribonuclease V complex: CUO31124.1, CUO31173.1, CUO31221.1, CUO31289.1, CUO31404.1, CUO31453.1, CUO31510.1, CUO31562.1, CUO31628.1, CUO31687.1, CUO31740.1, CUO31795.1, traC_1, CUO31920.1, CUO31987.1, CUO32045.1
Mixed, incl. DNA primase activity, and Exodeoxyribonuclease V complex: CUO31124.1, CUO31173.1, CUO31221.1, CUO31289.1, CUO31404.1, CUO31453.1, CUO31510.1, CUO31562.1, CUO31628.1, CUO31687.1
Mixed, incl. DNA primase activity, and Exodeoxyribonuclease V complex: CUO31124.1, CUO31173.1, CUO31221.1, CUO31289.1, CUO31404.1
Protein folding, and ATP-dependent peptidase activity: dnaK_1, dnaJ_1, porA, clpC, groS, groL, htpG, clpP, clpX_1, lon1_1, clpX_2, CUO03636.1, bmrR, clpP1_2, dnaJ_2, CUO20950.1, dnaJ_3, dnaK_2, grpE, hrcA
Uncharacterized: CUO31453.1, CUO31510.1, CUO31562.1, CUO31628.1, CUO31687.1
Protein folding, and MerR-type HTH domain: dnaK_1, dnaJ_1, porA, clpC, groS, groL, htpG, CUO03636.1, bmrR, dnaJ_2, CUO20950.1, dnaJ_3, dnaK_2, grpE, hrcA
Mixed, incl. Papain-like cysteine protease AvrRpt2, and Negative regulation of RNA metabolic process: CUO31740.1, CUO31795.1, traC_1, CUO31920.1, CUO31987.1
Protein folding: dnaK_1, groS, groL, htpG, CUO03636.1, dnaJ_2, dnaJ_3, dnaK_2, grpE, hrcA
Mixed, incl. ParB-like nuclease domain, and Papain-like cysteine protease AvrRpt2: soj_1, parB_1, CUO30858.1, CUO30908.1, CUO30970.1
Mostly uncharacterized, incl. Pfam phage integrase family, and Methyltransferase domain 25: CUN43881.1, CUN47286.1, panE, CUN47359.1, CUN48933.1, CUN48984.1, CUN49054.1, CUN49119.1, xerD_1, CUN49430.1, CUN49484.1, CUN49549.1, CUN49599.1, sinR, CUN49680.1, CUN49739.1, CUN49798.1, CUN49863.1, CUN49930.1, CUN91101.1, CUN91164.1, CUN91205.1, CUN91259.1, CUN91303.1, CUN91345.1, CUN91453.1, CUN91514.1, ywqN_2, CUN91600.1, CUN91680.1, CUN91720.1, CUN91762.1, CUN91818.1, CUN91851.1, dinB_1, CUN91952.1, CUN94732.1, CUN94779.1, cbh, pat, CUN94936.1, lon1_2, CUO34949.1, CUO53977.1, ywqN_3
Mostly uncharacterized, incl. Pfam phage integrase family, and N-6 DNA Methylase: CUN43881.1, CUN47286.1, panE, CUN47359.1, CUN48933.1, CUN48984.1, CUN49054.1, CUN49119.1, xerD_1, CUN49430.1, CUN49484.1, CUN49549.1, CUN49599.1, sinR, CUN49680.1, CUN49739.1, CUN49798.1, CUN49863.1, CUN49930.1, CUN94732.1, CUN94779.1, cbh, pat, CUN94936.1
Mixed, incl. Pfam phage integrase family, and N-6 DNA Methylase: CUN48933.1, CUN48984.1, CUN49054.1, CUN49119.1, xerD_1, CUN49430.1, CUN49484.1, CUN49549.1, CUN49599.1, sinR, CUN49680.1, CUN49739.1, CUN49798.1, CUN49863.1, CUN49930.1
Protein folding chaperone, and HSP40/DnaJ peptide-binding: dnaK_1, groS, groL, dnaJ_2, grpE
Mixed, incl. Pfam phage integrase family, and N-6 DNA Methylase: CUN48933.1, CUN48984.1, CUN49054.1, CUN49119.1, xerD_1, CUN49430.1, CUN49549.1, sinR, CUN49680.1, CUN49863.1
Pfam phage integrase family, and Heterocyclic compound binding: CUN48933.1, CUN48984.1, CUN49054.1, CUN49119.1, xerD_1
Mixed, incl. N-6 DNA Methylase, and Methyltransferase complex: CUN49430.1, CUN49549.1, sinR, CUN49680.1, CUN49863.1
Mixed, incl. Bile acid metabolic process, and Acetyltransferase (GNAT) family: CUN94732.1, CUN94779.1, cbh, pat, CUN94936.1
Mostly uncharacterized, incl. Methyltransferase domain 25, and Lon protease: CUN91101.1, CUN91164.1, CUN91205.1, CUN91259.1, CUN91303.1, CUN91345.1, CUN91453.1, CUN91514.1, ywqN_2, CUN91600.1, CUN91680.1, CUN91720.1, CUN91762.1, CUN91818.1, CUN91851.1, dinB_1, CUN91952.1, lon1_2, CUO34949.1
Mostly uncharacterized, incl. Putative esterase, and impB/mucB/samB family: CUN91303.1, CUN91345.1, CUN91453.1, CUN91514.1, ywqN_2, CUN91600.1, CUN91680.1, CUN91720.1, CUN91762.1, CUN91818.1, CUN91851.1, dinB_1, CUN91952.1
Mixed, incl. Putative esterase, and Virion: CUN91453.1, CUN91514.1, ywqN_2, CUN91600.1, CUN91680.1, CUN91720.1
Mixed, incl. impB/mucB/samB family, and Mitochondrial biogenesis AIM24: CUN91762.1, CUN91818.1, CUN91851.1, dinB_1, CUN91952.1
Mixed, incl. Lon protease, and Nitrogen regulatory protein PII/ATP phosphoribosyltransferase, C-terminal: CUN91101.1, CUN91164.1, CUN91205.1, CUN91259.1, lon1_2, CUO34949.1
Mostly uncharacterized, incl. Succinylglutamate desuccinylase/aspartoacylase, and Zinc-ribbon domain: yhhT_1, puuE, CUN37604.1, CUN45690.1, CUN45718.1, CUN45760.1, CUN45796.1, nudC, rebM_1, CUN67871.1, ybaL, CUN67965.1, CUN68036.1, mgtE, yrbG, ywnA, afr_1, gabR, CUN98908.1, CUO08709.1, yhhT_2, CUO40855.1, CUO40995.1, CUO47680.1, CUO47756.1, CUO47827.1, CUO50312.1, CUO50417.1, CUO50446.1, gutB_7
Mixed, incl. Succinylglutamate desuccinylase/aspartoacylase, and AI-2E family transporter: yhhT_1, puuE, CUN37604.1, CUN67871.1, ybaL, CUN67965.1, CUN68036.1, mgtE, CUN98908.1, CUO08709.1, yhhT_2, CUO40855.1, CUO40995.1, CUO47680.1, CUO47756.1, CUO47827.1, CUO50312.1, CUO50417.1, CUO50446.1, gutB_7
Mixed, incl. Succinylglutamate desuccinylase/aspartoacylase, and Sigma-70, region 4: puuE, CUN37604.1, CUN67871.1, ybaL, CUN67965.1, CUN68036.1, CUN98908.1, CUO47680.1, CUO47756.1, CUO47827.1, CUO50312.1, CUO50417.1, CUO50446.1, gutB_7
Succinylglutamate desuccinylase/aspartoacylase, and Undecaprenyl-diphosphatase activity: CUN67871.1, ybaL, CUN67965.1, CUN68036.1, CUN98908.1
Mixed, incl. Sigma-70, region 4, and Purine catabolism PurC-like domain: puuE, CUN37604.1, CUO47680.1, CUO47756.1, CUO47827.1
Mixed, incl. AI-2E family transporter, and Acyltransferase family: yhhT_1, mgtE, CUO08709.1, yhhT_2, CUO40855.1, CUO40995.1
Mixed, incl. Zinc-ribbon domain, and NAD catabolic process: CUN45690.1, CUN45718.1, CUN45760.1, CUN45796.1, nudC, rebM_1
Mixed, incl. Transposition, and Collagen binding: rhaS, CUN71248.1, CUN71282.1, CUN71315.1, CUN71346.1, yfkJ, ywqN_1, CUO53549.1, CUO53625.1, CUO53656.1, CUO53693.1, cna_2
Transposition, and Blockage of phagosome acidification: CUN71315.1, CUN71346.1, yfkJ, ywqN_1, CUO53549.1
Xenobiotic transport, and CMP kinase activity: patB_1, metB, CUN45334.1, ygaZ_1, moeZ_2, CUN45448.1, CUN45481.1, CUN45512.1, CUN45541.1, mepA_2, CUN45611.1, mepA_3, mepA_4, CUN62616.1, mepA_6, CUN85112.1, norM_2, mepA_8, CUN94560.1, mdtK, mepA_9, mepA_10, mepA_11, CUO27407.1, mepA_12, mepA_13, CUO43450.1, CUO43530.1, CUO43568.1, mepA_14, CUO50160.1
Xenobiotic transport, and CMP kinase activity: mepA_4, CUN62616.1, mepA_6, CUN85112.1, mepA_8, CUN94560.1, mdtK, mepA_9, mepA_10, mepA_11, CUO27407.1, mepA_12, mepA_13, CUO43450.1, CUO43568.1, mepA_14, CUO50160.1
CMP kinase activity, and Multidrug and toxic compound extrusion MepA-like: CUN94560.1, mepA_10, mepA_13, CUO43568.1, mepA_14, CUO50160.1
MatE, and Polysaccharide biosynthesis C-terminal domain: mepA_4, mdtK, mepA_11, CUO27407.1, CUO43450.1
Mixed, incl. Aminotransferase class I and II, and AAA domain: patB_1, metB, CUN45334.1, ygaZ_1, moeZ_2, CUN45448.1, CUN45481.1, CUN45512.1, CUN45541.1, mepA_2, norM_2
Mixed, incl. AAA domain, and Winged helix-turn-helix DNA-binding: CUN45448.1, CUN45481.1, CUN45512.1, CUN45541.1, mepA_2, norM_2
Mixed, incl. ThiF family, and AzlC protein: patB_1, metB, CUN45334.1, ygaZ_1, moeZ_2
Mostly uncharacterized, incl. Substrate binding domain of ABC-type glycine betaine transport system, and WYL domain: CUN38715.1, CUN62930.1, CUN62967.1, rtcB, yfnB_2, CUN69721.1, cls_1, CUN69893.1, opuBC, fbpC_1, CUN70047.1, hcaR, CUN70129.1, CUN70179.1, CUN70295.1, CUN70345.1, CUN70385.1, norM_1, CUN70465.1, CUN70511.1, CUN85345.1, CUN85390.1, CUN85443.1, CUN85490.1, adhR, CUO26510.1, maa, CUO26684.1, yvgN, CUO26792.1
